# Streptomycin biosynthesis - Methanothermobacter thermautotrophicus
KEGG pathway mth00521
Organism: Methanothermobacter thermautotrophicus (Prokaryotes > Archaea > Methanobacteriota > Methanothermobacter)
Projected from a reference pathway through KEGG orthologs, so not all of it need apply to this organism.
Class: Metabolism > Biosynthesis of other secondary metabolites

Streptomycin is an aminocyclitol-aminoglycoside antibiotic produced by Streptomyces griseus. Streptomycin consists of aminocyclitol (streptidine), 6-deoxyhexose (streptose), and N-methyl-L-glucosamine moieties, which are formed by independent biosynthetic pathways. All of the moieties are derived from D-glucose. The streptidine moiety is synthesized via myo-inositol, which is then oxidized at C-1 and transaminated to give scyllo-inosamine. After phosphorylation, the compound is transamidinated by arginine. The same procedure is repeated at the C-3 position. The streptose moiety is made from D-glucose via a dTDP-glucose pathway. The exact biosynthetic route for the N-methyl-L-glucosamine moiety is unknown, though the biosynthetic gene cluster have been proposed.

[dTDP-L-Rha biosynthesis, Glc-1P => dTDP-L-Rha (module M00793, complete in this genome)]
1. D-Glucose 1-phosphate => dTDP-glucose. dTTP + D-Glucose 1-phosphate <=> Diphosphate + dTDP-glucose (R02328, EC 2.7.7.24). Catalysed by glucose-1-phosphate thymidylyltransferase: MTH_1791; UDP-N-acetylglucosamine diphosphorylase / glucose-1-phosphate thymidylyltransferase / UDP-N-acetylgalactosamine diphosphorylase / glucosamine-1-phosphate N-acetyltransferase / galactosamine-1-phosphate N-acetyltransferase: MTH_1589.
2. dTDP-glucose => dTDP-4-oxo-6-deoxy-D-glucose. dTDP-glucose <=> dTDP-4-oxo-6-deoxy-D-glucose + H2O (R06513, EC 4.2.1.46). Catalysed by dTDP-glucose 4,6-dehydratase: MTH_1789, MTH_373.
3. dTDP-4-oxo-6-deoxy-D-glucose <=> dTDP-4-dehydro-beta-L-rhamnose (R06514, EC 5.1.3.13). Catalysed by dTDP-4-dehydrorhamnose 3,5-epimerase: MTH_1790.
4. dTDP-4-dehydro-beta-L-rhamnose => dTDP-L-rhamnose. dTDP-L-rhamnose + NADP+ <=> dTDP-4-dehydro-beta-L-rhamnose + NADPH + H+ (R02777, EC 1.1.1.133). Catalysed by dTDP-4-dehydrorhamnose reductase: MTH_1792.

[Further reactions]
- D-Glucose 1-phosphate <=> D-Glucose 6-phosphate (R08639, EC 5.4.2.2). Catalysed by phosphomannomutase / phosphoglucomutase: MTH_1584.
- D-Glucose 6-phosphate <=> 1D-myo-Inositol 3-phosphate (R07324, EC 5.5.1.4). Catalysed by myo-inositol-1-phosphate synthase: MTH_1105.
- 1D-myo-Inositol 3-phosphate => myo-Inositol. 1D-myo-Inositol 3-phosphate + H2O <=> myo-Inositol + Orthophosphate (R01187, EC 3.1.3.25). Catalysed by myo-inositol-1(or 4)-monophosphatase: MTH_871.

[Compounds on the reference map, across all species]
D-Glucose; D-Glucose 6-phosphate; D-Glucose 1-phosphate; myo-Inositol; Streptomycin; dTDP-4-dehydro-beta-L-rhamnose; 2,4,6/3,5-Pentahydroxycyclohexanone; dTDP-glucose; Streptidine 6-phosphate; Streptomycin 6-phosphate; 1-Amino-1-deoxy-scyllo-inositol; Dihydrostreptomycin 6-phosphate; 1-Amino-1-deoxy-scyllo-inositol 4-phosphate; 1-Guanidino-1-deoxy-scyllo-inositol 4-phosphate; 1D-1-Guanidino-3-amino-1,3-dideoxy-scyllo-inositol; dTDP-L-rhamnose; dTDP-L-dihydrostreptose; 1D-myo-Inositol 3-phosphate; 1-Guanidino-1-deoxy-scyllo-inositol; 1D-1-Guanidino-1-deoxy-3-dehydro-scyllo-inositol; O-(1->4)-alpha-L-Dihydrostreptosyl-streptidine 6-phosphate; NDP-N-methyl-L-glucosamine; N1-Amidinostreptamine 6-phosphate; dTDP-4-oxo-6-deoxy-D-glucose

[Modules complete in this genome]
- dTDP-L-Rha biosynthesis, Glc-1P => dTDP-L-Rha (M00793)

[Related pathways]
- Polyketide sugar unit biosynthesis
